Organism: Xanthomonas graminis pv. arrhenatheri LMG 727. Proteins placed by automatic annotation (unreviewed entries).

Sub-pathway: ppGpp from GDP
Step 1 of 1: guanosine-3',5'-bis(diphosphate) 3'-diphosphatase (EC 3.1.7.2). Genes: spoT (XTALMG727_3674, A0A0K3A219)
  guanosine 3',5'-bis(diphosphate) + H2O = GDP + diphosphate + H(+) [RHEA:14253]

Pathway: ppGpp biosynthesis (purine metabolism) in Xanthomonas graminis pv. arrhenatheri LMG 727.
